IMP biosynthesis via de novo pathway in Anaerotruncus colihominis

Class: Purine metabolism. Proteins placed by automatic annotation (unreviewed entries).

Sub-pathway: N(1)-(5-phospho-D-ribosyl)glycinamide from 5-phospho-alpha-D-ribose 1-diphosphate
Step 1 of 2: amidophosphoribosyltransferase (EC 2.4.2.14). Genes: purF (B5F11_03635, A0A174RG93), D0435_02605 (A0A845QI12)
  5-phospho-beta-D-ribosylamine + L-glutamate + diphosphate = 5-phospho-alpha-D-ribose 1-diphosphate + L-glutamine + H2O [RHEA:14905]
Step 2 of 2: phosphoribosylamine--glycine ligase (EC 6.3.4.13). Genes: purD (B5F11_03610, A0A1Y4MW58), purD (D0435_05645, A0A845QK53)
  5-phospho-beta-D-ribosylamine + glycine + ATP = N(1)-(5-phospho-beta-D-ribosyl)glycinamide + ADP + phosphate + H(+) [RHEA:17453]

Sub-pathway: N(2)-formyl-N(1)-(5-phospho-D-ribosyl)glycinamide from N(1)-(5-phospho-D-ribosyl)glycinamide (10-formyl THF route)
Step 1 of 1: phosphoribosylglycinamide formyltransferase 1 (EC 2.1.2.2). Genes: purN (B5F11_03625, A0A174RK43), purN (D0435_05630, A0A845QGI7)
  N(1)-(5-phospho-beta-D-ribosyl)glycinamide + (6R)-10-formyltetrahydrofolate = N(2)-formyl-N(1)-(5-phospho-beta-D-ribosyl)glycinamide + (6S)-5,6,7,8-tetrahydrofolate + H(+) [RHEA:15053]

Sub-pathway: 5-amino-1-(5-phospho-D-ribosyl)imidazole from N(2)-formyl-N(1)-(5-phospho-D-ribosyl)glycinamide
Step 2 of 2: phosphoribosylformylglycinamidine cyclo-ligase (EC 6.3.3.1). Genes: purM (B5F11_03630, A0A1Y4MR35), purM (D0435_05625, A0A845QGX2)
  2-formamido-N(1)-(5-O-phospho-beta-D-ribosyl)acetamidine + ATP = 5-amino-1-(5-phospho-beta-D-ribosyl)imidazole + ADP + phosphate + H(+) [RHEA:23032]

Sub-pathway: 5-amino-1-(5-phospho-D-ribosyl)imidazole-4-carboxylate from 5-amino-1-(5-phospho-D-ribosyl)imidazole (N5-CAIR route)
Step 2 of 2: 5-(carboxyamino)imidazole ribonucleotide mutase (EC 5.4.99.18). Genes: purE (B5F11_03645, A0A174RJW4), purE (D0435_05615, A0A845QKA8)
  5-carboxyamino-1-(5-phospho-D-ribosyl)imidazole + H(+) = 5-amino-1-(5-phospho-D-ribosyl)imidazole-4-carboxylate [RHEA:13193]

Sub-pathway: 5-amino-1-(5-phospho-D-ribosyl)imidazole-4-carboxamide from 5-amino-1-(5-phospho-D-ribosyl)imidazole-4-carboxylate
Step 1 of 2: phosphoribosylaminoimidazolesuccinocarboxamide synthase (EC 6.3.2.6). Genes: purC (B5F11_03640, A0A1Y4EC15), purC (D0435_05620, A0A845QM30), purC (D0435_15230, A0A845QQM3)
  5-amino-1-(5-phospho-D-ribosyl)imidazole-4-carboxylate + L-aspartate + ATP = (2S)-2-[5-amino-1-(5-phospho-beta-D-ribosyl)imidazole-4-carboxamido]succinate + ADP + phosphate + 2 H(+) [RHEA:22628]
Step 2 of 2: adenylosuccinate lyase (EC 4.3.2.2). Genes: D0435_08135 (A0A845QLN9)
  N(6)-(1,2-dicarboxyethyl)-AMP = fumarate + AMP [RHEA:16853]
  (2S)-2-[5-amino-1-(5-phospho-beta-D-ribosyl)imidazole-4-carboxamido]succinate = 5-amino-1-(5-phospho-beta-D-ribosyl)imidazole-4-carboxamide + fumarate [RHEA:23920]
Step 2 of 2: adenylosuccinate lyase (EC 4.3.2.2). Genes: B5F11_12720 (A0A1Y4MIN4)
  (2S)-2-[5-amino-1-(5-phospho-beta-D-ribosyl)imidazole-4-carboxamido]succinate = 5-amino-1-(5-phospho-beta-D-ribosyl)imidazole-4-carboxamide + fumarate [RHEA:23920]
  N(6)-(1,2-dicarboxyethyl)-AMP = fumarate + AMP [RHEA:16853]
